Organism: Periophthalmus magnuspinnatus. Proteins placed by automatic annotation (unreviewed entries).

Member: glycogen(starch) synthase (EC 2.4.1.11). Genes: ENSPMGG00000015595.1 (A0A3B4APY5)
  [(1->4)-alpha-D-glucosyl](n) + UDP-alpha-D-glucose = [(1->4)-alpha-D-glucosyl](n+1) + UDP + H(+) [RHEA:18549]
Member: UTP--glucose-1-phosphate uridylyltransferase (EC 2.7.7.9). Genes: ENSPMGG00000016542.1 (A0A3B4AV37), ENSPMGG00000018048.1 (A0A3B4AYI6)
  alpha-D-glucose 1-phosphate + UTP + H(+) = UDP-alpha-D-glucose + diphosphate [RHEA:19889]

Pathway: glycogen biosynthesis (glycan biosynthesis) in Periophthalmus magnuspinnatus.
